Betaine biosynthesis via choline pathway in Caballeronia mineralivorans PML1(12)

Class: Amine and polyamine biosynthesis. Proteins placed by automatic annotation (unreviewed entries).

Sub-pathway: betaine from betaine aldehyde
Step 1 of 1: betaine-aldehyde dehydrogenase (EC 1.2.1.8); choline dehydrogenase (EC 1.1.99.1). Genes: betA (EOS_14785, A0A0J1CY04)
  betaine aldehyde + NAD(+) + H2O = glycine betaine + NADH + 2 H(+) [RHEA:15305]
  choline + A = betaine aldehyde + AH2 [RHEA:17433]
Step 1 of 1: betaine-aldehyde dehydrogenase (EC 1.2.1.8). Genes: betB (EOS_14790, A0A0J1CYG4)
  betaine aldehyde + NAD(+) + H2O = glycine betaine + NADH + 2 H(+) [RHEA:15305]
  betaine aldehyde + NADP(+) + H2O = glycine betaine + NADPH + 2 H(+) [RHEA:30067]

Not placed at a step:
Other members. Genes: betI (EOS_14795, A0A0J1CXZ5)
